# Phytohormone action > signalling peptides > NCRP (non-cysteine-rich-peptide) category > CEP-peptide activity

Organism: Chenopodium quinoa
Source: MapMan bin assignment (MapMan store resource 546)

Phytohormone action > signalling peptides > NCRP (non-cysteine-rich-peptide) category > CEP-peptide activity > CEP-precursor polypeptide (5):
- aur62039479-ra
- aur62001951-ra
- aur62037560-ra
- aur62003856-ra
- aur62019592-ra

Phytohormone action > signalling peptides > NCRP (non-cysteine-rich-peptide) category > CEP-peptide activity > CEP-peptide receptor (CEPR) (6):
- aur62004589-ra
- aur62023560-ra
- aur62033820-ra
- aur62034952-ra
- aur62035760-ra
- aur62035761-ra

Identifier: 11.10.1.3
Parent bin: Phytohormone action > signalling peptides > NCRP (non-cysteine-rich-peptide) category
Child terms with annotated genes: Phytohormone action > signalling peptides > NCRP (non-cysteine-rich-peptide) category > CEP-peptide activity > CEP-precursor polypeptide (5); Phytohormone action > signalling peptides > NCRP (non-cysteine-rich-peptide) category > CEP-peptide activity > CEP-peptide receptor (CEPR) (6)
